Pyruvate fermentation in Sphaerochaeta pleomorpha str. Grapes

Class: Fermentation. Proteins placed by automatic annotation (unreviewed entries).

Sub-pathway: formate from pyruvate
Step 1 of 1: formate C-acetyltransferase (EC 2.3.1.54). Genes: SpiGrapes_0834 (G8QQ85)
  formate + acetyl-CoA = pyruvate + CoA [RHEA:11844]
